Regulon: LOC103325306 targets
Species: Prunus mume
Database: PlantRegMap
Method: promoter scan with the factor's binding motif, no further support

Genes with the motif in their promoter (536):
LOC103331087, LOC103334677, LOC103335801, LOC103334197, LOC103322382, LOC103329530, LOC103333777, LOC103334466, LOC103340046, LOC103323805, LOC103333746, LOC107882005, LOC103341095, LOC103334461, LOC103325609, LOC103331381, LOC103321554, LOC103339906, LOC103332453, LOC103337936, LOC103338518, LOC103321254, LOC103328329, LOC103330792, LOC103341145,
LOC103343734, LOC103335106, LOC103331681, LOC103323542, LOC103340020, LOC103319095, LOC103339231, LOC103323160, LOC103323133, LOC103341277, LOC103336315, LOC103344629, LOC103341933, LOC103319109, LOC103340480, LOC103332265, LOC103340549, LOC103322469, LOC103334987, LOC103326381, LOC103338958, LOC103319038, LOC103326271, LOC103343348, LOC103318776,
LOC103336611, LOC103339704, LOC103325970, LOC107880393, LOC103340939, LOC103329502, LOC103337009, LOC103339313, LOC103330025, LOC103338691, LOC103318812, LOC103318532, TRNAF-GAA, LOC103340344, LOC103339217, LOC103340579, LOC103320555, LOC103321610, LOC103321063, LOC103328138, LOC103327032, LOC103326359, LOC103319785, LOC103321258, LOC103337270,
LOC103339436, LOC103318605, LOC103339985, LOC103339718, LOC103342410, LOC103319732, LOC103330867, LOC103342557, LOC103324052, LOC103341569, LOC103342305, LOC103321230, LOC103337657, LOC103324050, LOC103342965, LOC103334811, LOC103322986, LOC103328413, LOC103322429, LOC103320116, LOC103342660, LOC103327837, LOC103323904, LOC103326613, LOC103321817,
LOC103338635, LOC103319489, LOC103343909, LOC103330713, LOC103332336, LOC103339082, LOC103336600, LOC103326620, LOC103319547, LOC103319382, LOC103326606, LOC103336808, LOC103333684, LOC103337819, LOC103324789, LOC103318567, LOC107881002, LOC103327914, LOC103330850, LOC103340167, LOC103340310, LOC103325864, LOC103325545, LOC103336307, LOC103329255,
LOC103326595, LOC103334196, LOC103333657, LOC103325766, LOC103321887, LOC103334432, LOC103320319, LOC103319288, LOC103327809, LOC103322796, LOC103322573, LOC103320616, LOC103325020, LOC103335886, LOC103319543, LOC103331238, LOC103335321, LOC103323447, LOC103331262, LOC103338962, LOC103320182, LOC103333957, LOC103320843, LOC103337600, LOC103332764,
LOC103339144, LOC103331206, LOC103340058, LOC103331793, LOC103322805, LOC103336805, LOC103335709, LOC103320714, LOC107881352, LOC103325541, LOC103327038, LOC103324390, LOC103325963, LOC107880143, LOC103339483, LOC103324098, LOC103328343, LOC103322781, LOC103329362, LOC103319627, LOC103340565, LOC103335108, LOC103337642, LOC103322580, LOC103335689,
LOC103332740, LOC103338990, LOC103335861, LOC103319275, LOC103333274, LOC103320734, LOC103333187, LOC103322101, LOC103331690, LOC107880892, LOC103327946, LOC103325112, LOC103320645, LOC103331603, LOC103342010, LOC103339233, LOC103333798, LOC103320727, LOC103323571, LOC103342800, LOC103322450, LOC103340537, LOC103330132, LOC103336168, LOC103329459,
LOC103319456, LOC103331412, LOC103335919, LOC103331512, LOC103331959, LOC103326975, LOC103330673, LOC103318631, LOC107881753, LOC103328265, LOC103341272, LOC103326897, LOC103324131, LOC103336509, LOC103328150, LOC103344628, LOC103335230, LOC103344432, LOC103336849, LOC103334087, LOC103335688, LOC103342752, LOC103332672, LOC103325614, LOC103325502,
LOC103338469, LOC103325926, LOC103323056, LOC103335749, LOC103325009, LOC103326298, LOC103319187, LOC103340531, LOC103321418, TRNAE-UUC, LOC103323470, LOC103337527, LOC103342610, LOC103343151, LOC103328924, LOC103322203, LOC103329461, LOC103319084, LOC103331490, LOC103332780, LOC103344134, LOC103331322, LOC103329346, LOC103327964, LOC103338392,
LOC103336431, LOC103324590, LOC103339995, LOC103320158, LOC103328047, LOC103328880, LOC103332109, LOC107880135, LOC103327447, LOC103341176, LOC103320969, LOC103334931, LOC103336264, LOC103330411, LOC103343744, LOC103325893, LOC103337783, LOC103319340, LOC103328238, LOC103327563, TRNAP-AGG, LOC103342412, LOC103332738, LOC103326368, LOC103336468,
LOC103344625, LOC103333921, LOC103336653, LOC103328014, LOC103336403, LOC103339251, LOC103335554, LOC103327606, LOC103336286, LOC103333734, LOC103323621, LOC103328040, LOC107881863, LOC103323807, LOC103325935, LOC103323872, LOC103341063, LOC103342552, LOC103325368, LOC103325376, LOC103326939, LOC103325711, LOC103343202, LOC103323228, LOC103322160,
LOC103320871, LOC103318622, LOC103328233, LOC103337055, LOC103331014, LOC103324087, TRNAR-UCU, LOC103328721, LOC103331024, LOC103319220, LOC103322250, LOC103338723, LOC103324154, LOC103323672, LOC103322317, LOC103339110, LOC103327428, LOC103341467, LOC103338788, LOC103343063, LOC103342652, LOC103326528, LOC103341529, LOC103320263, LOC107880812,
LOC103337688, LOC103332133, TRNAK-CUU, LOC103332966, LOC103340342, LOC103323733, LOC103333925, LOC103319464, LOC103344531, LOC103319541, LOC103331117, LOC103338068, LOC103322234, LOC103322091, LOC103324587, LOC103342634, TRNAS-GCU, LOC103320897, LOC103332791, LOC107880973, LOC103331919, LOC103331347, LOC103324186, LOC107881196, LOC107880418,
LOC103331704, LOC103321529, LOC103325685, LOC103334919, LOC103325280, LOC103335613, LOC103328317, LOC103326113, LOC103326618, LOC103342077, LOC103324086, LOC103337556, LOC103340966, LOC103340331, LOC103336783, LOC103341629, LOC103337810, TRNAH-GUG, LOC103322474, LOC103324415, LOC103321343, LOC103339387, LOC103338110, LOC103320925, LOC103327641,
LOC103330310, LOC103331392, LOC103322451, LOC103329977, LOC103333313, LOC103340479, LOC103319607, LOC103342516, LOC103321371, LOC103342037, LOC103343277, LOC103339909, LOC107880432, LOC103322570, LOC103331011, LOC103324157, LOC103329562, TRNAD-GUC, LOC103341500, LOC103340240, LOC103329263, LOC103320185, LOC103319030, LOC103323823, LOC103338610,
LOC103336540, LOC103321815, LOC103325008, LOC107881004, LOC103338061, LOC103325871, LOC103334311, LOC103320680, LOC103329376, LOC103326133, LOC103330139, LOC103332030, LOC103333389, LOC103335898, LOC103335500, LOC103344258, LOC103322574, LOC103339558, LOC103332963, LOC103324845, LOC103325102, LOC103340853, LOC103324623, LOC103333581, LOC103331652,
LOC103339418, LOC103344579, LOC103329870, LOC103340125, LOC103335683, LOC103321073, LOC103341841, LOC103342719, LOC103341501, LOC103338297, LOC103322156, LOC103324012, LOC103340361, LOC103321800, LOC103324019, LOC103327857, LOC103333139, LOC103319483, LOC103321482, LOC103334632, LOC103327825, LOC103322714, LOC103344708, LOC107880789, LOC103320424,
LOC103318928, LOC103323480, LOC103336333, LOC103341011, LOC103321698, LOC107880258, LOC107880144, LOC103327033, LOC103326967, LOC103330622, LOC103320394, LOC103319315, LOC103332638, LOC103326202, LOC103330951, LOC103337069, LOC103325216, LOC103326418, LOC103323505, LOC103330458, LOC103323337, LOC103336988, LOC103340875, LOC103332650, LOC107881433,
LOC103321034, LOC103343847, LOC103339191, LOC103341771, LOC103333413, TRNAS-AGA, LOC103329257, LOC103331427, LOC103321094, LOC103340716, LOC103325479, LOC103329613, LOC103320664, LOC103335927, LOC103335770, LOC103337751, LOC103320576, LOC103330470, LOC103321969, LOC103322356, LOC103329650, LOC103335768, LOC103334379, LOC103330519, LOC103326961,
LOC103335086, LOC103326681, LOC103320744, LOC103337279, LOC103343198, LOC103325316, LOC103318829, LOC103336430, LOC107881895, LOC103336330, LOC107880752, TRNAG-GCC, LOC103325237, TRNAL-AAG, LOC103332178, LOC103333804, LOC103344561, LOC103338472, LOC103339044, LOC103332547, LOC103327832, LOC103336130, LOC103325546, LOC103322357, LOC103335935,
LOC103319788, LOC103325763, LOC103325719, LOC103327833, LOC103342296, LOC103331197, LOC103334088, LOC103324484, LOC103339201, LOC103336838, LOC103325027
